A KEGG organism pathway
Organism: Brassica rapa (field mustard) (Eukaryotes > Plants > Eudicots > Mustard family)
The steps and any description are KEGG's general ones. This genome's genes are matched to them by orthology.

Reaction sequence 1:
1) Ethanolamine => Ethanolamine phosphate. ATP + Ethanolamine <=> ADP + Ethanolamine phosphate (R01468, EC 2.7.1.82). Catalysed by ethanolamine kinase: 103829628; choline/ethanolamine kinase: 103831678, 103840026, 103838849, 103831902.
2) Ethanolamine phosphate => CDP-ethanolamine. CTP + Ethanolamine phosphate <=> Diphosphate + CDP-ethanolamine (R02038, EC 2.7.7.14). Catalysed by ethanolamine-phosphate cytidylyltransferase: 103874581, 103867086, 103857803, 103865679.
3) CDP-ethanolamine => Phosphatidylethanolamine. CDP-ethanolamine + 1,2-Diacyl-sn-glycerol <=> CMP + Phosphatidylethanolamine (R02057, EC 2.7.8.1). Catalysed by ethanolaminephosphotransferase: 103854087, 103875369, AAPT3 (103843045), AAPT1 (103872056).

Reaction sequence 2 (genes listed for only part of it):
1) Choline => Choline phosphate. ATP + Choline <=> ADP + Choline phosphate (R01021, EC 2.7.1.32). Catalysed by choline/ethanolamine kinase: 103831678, 103840026, 103838849, 103831902.
2) Choline phosphate => CDP-choline. CTP + Choline phosphate <=> Diphosphate + CDP-choline (R01890, EC 2.7.7.15). Catalysed by choline-phosphate cytidylyltransferase: 103847616, 103843610, 103857417, 103867630, 103871315.
3) CDP-choline => Phosphatidylcholine. Reaction R01321. No gene is listed for this step.

Reaction sequence 3 (genes listed for only part of it):
1) Phosphatidate => CDP-diacylglycerol. CTP + Phosphatidate <=> Diphosphate + CDP-diacylglycerol (R01799, EC 2.7.7.41). Catalysed by phosphatidate cytidylyltransferase: 103866590, 103859981, 103858158, 103838396, 103841908.
2) CDP-diacylglycerol => Phosphatidylserine. Reaction R01800. No gene is listed for this step.
3) Phosphatidylserine => Phosphatidylethanolamine. Phosphatidylserine <=> Phosphatidylethanolamine + CO2 (R02055, EC 4.1.1.65). Catalysed by phosphatidylserine decarboxylase: 103869284, 103863759, 103846141.

Further reactions:
- Phosphatidyl-N-methylethanolamine => Phosphatidyl-N-dimethylethanolamine. S-Adenosyl-L-methionine + Phosphatidyl-N-methylethanolamine <=> S-Adenosyl-L-homocysteine + Phosphatidyl-N-dimethylethanolamine (R03424, EC 2.1.1.71). Catalysed by phosphatidyl-N-methylethanolamine N-methyltransferase: 103853212.
- Phosphatidyl-N-dimethylethanolamine => Phosphatidylcholine. S-Adenosyl-L-methionine + Phosphatidyl-N-dimethylethanolamine <=> S-Adenosyl-L-homocysteine + Phosphatidylcholine (R01320, EC 2.1.1.71). Catalysed by phosphatidyl-N-methylethanolamine N-methyltransferase: 103853212.
- Phosphatidylcholine => Phosphatidate. Phosphatidylcholine + H2O <=> Phosphatidate + Choline (R01310, EC 3.1.4.4). Catalysed by phospholipase D1/2: 103868492, 103869877, 103848739, 103849909, 103873479, 103840526, 103844688, 103833297, 103854757, 103834928, 103828818, 103874399, 103871055, 103853306, 103859939, 103862436, 103869734, 103858610, 103860094; phospholipase D3/4: LOC103874376 (103874376).
- Phosphatidate => 1,2-Diacyl-sn-glycerol. Phosphatidate + H2O <=> 1,2-Diacyl-sn-glycerol + Orthophosphate (R02239, EC 3.1.3.4). Catalysed by phosphatidate phosphatase LPIN: 103870537, 103848085, 103828011, 103839275; diacylglycerol diphosphate phosphatase / phosphatidate phosphatase: 103869593, 103870909, 103842921, 103839503, 103858975, 103827601.
- 1,2-Diacyl-sn-glycerol => Phosphatidate. ATP + 1,2-Diacyl-sn-glycerol <=> ADP + Phosphatidate (R02240, EC 2.7.1.107). Catalysed by diacylglycerol kinase (ATP): 103852752, 103850671, 103873784, 103828372, 103842575, 103837919, 103838018, 103861810, 103855751, 103856737.
- Phosphatidylcholine => Choline phosphate + 1,2-Diacyl-sn-glycerol. Phosphatidylcholine + H2O <=> 1,2-Diacyl-sn-glycerol + Choline phosphate (R01312, EC 3.1.4.3). Catalysed by phospholipase C: 103843966, 103874784, 103873127, 103864845, 103844249.
- Phosphatidylcholine => 1-Acyl-sn-glycero-3-phosphocholine. Phosphatidylcholine + H2O <=> 1-Acyl-sn-glycero-3-phosphocholine + Fatty acid (R01315, EC 3.1.1.4). Catalysed by secretory phospholipase A2: LOC103868431 (103868431); TAG lipase / steryl ester hydrolase / phospholipase A2 / LPA acyltransferase: 103847336, 103850528, 103830087, 103855549.
- 1-Acyl-sn-glycero-3-phosphocholine => Phosphatidylcholine. Acyl-CoA + 1-Acyl-sn-glycero-3-phosphocholine <=> CoA + Phosphatidylcholine (R01318, EC 2.3.1.23). Catalysed by lysophosphatidylcholine acyltransferase / lyso-PAF acetyltransferase: 103830467, 103832443, 103866226, 103858180; lysophospholipid acyltransferase: 103871988, 103838345.
- Phosphatidylcholine => 2-Acyl-sn-glycero-3-phosphocholine. Phosphatidylcholine + H2O <=> 2-Acyl-sn-glycero-3-phosphocholine + Fatty acid (R01316, EC 3.1.1.32). Catalysed by phospholipase A1: LOC103866837 (103866837); phospholipase A1: LOC103855151 (103855151), LOC103857769 (103857769), LOC103861062 (103861062).
- sn-Glycero-3-phosphocholine => sn-Glycerol 3-phosphate + Choline. sn-Glycero-3-phosphocholine + H2O <=> Choline + sn-Glycerol 3-phosphate (R01030, EC 3.1.4.46). Catalysed by glycerophosphoryl diester phosphodiesterase: 103847122, 103830713, 103830715, 103831895; glycerophosphodiester phosphodiesterase: 103864052, 103839248, 103849862, 103848808, 103850206.
- sn-Glycerol 3-phosphate <=> Glycerone phosphate. sn-Glycerol 3-phosphate + NAD+ <=> Glycerone phosphate + NADH + H+ (R00842, EC 1.1.1.8). Catalysed by glycerol-3-phosphate dehydrogenase (NAD+): 103870644, 103865827, 103857987, 103866569, 103864010, 103850186.
- 1-Acyl-sn-glycerol 3-phosphate => Phosphatidate. Phosphatidate + CoA <=> 1-Acyl-sn-glycerol 3-phosphate + Acyl-CoA (R02241, EC 2.3.1.51). Catalysed by 1-acyl-sn-glycerol-3-phosphate acyltransferase: 103861980; lysocardiolipin and lysophospholipid acyltransferase: LOC103869518 (103869518), LOC103837663 (103837663), LOC103830672 (103830672), LOC103852928 (103852928); lysophospholipid acyltransferase: 103871988, 103838345; lysophosphatidic acid acyltransferase / lysophosphatidylinositol acyltransferase: LOC103868578 (103868578), LOC103841671 (103841671), LOC103830115 (103830115), LOC103863035 (103863035); TAG lipase / steryl ester hydrolase / phospholipase A2 / LPA acyltransferase: 103847336, 103850528, 103830087, 103855549.
- sn-Glycerol 3-phosphate <=> Glycerone phosphate. sn-Glycerol 3-phosphate + FAD <=> Glycerone phosphate + FADH2 (R00848, EC 1.1.5.3). Catalysed by glycerol-3-phosphate dehydrogenase: 103870473, 103847604, 103832484.
- sn-Glycerol 3-phosphate => 1-Acyl-sn-glycerol 3-phosphate. sn-Glycerol 3-phosphate + Acyl-CoA <=> 1-Acyl-sn-glycerol 3-phosphate + CoA (R00851, EC 2.3.1.15). Catalysed by glycerol-3-phosphate O-acyltransferase: 103833672, 103868895, 103840179; glycerol-3-phosphate O-acyltransferase 3/4: 103830019, 103845477; glycerol-3-phosphate acyltransferase: 103870290, 103845974, 103846954, 103870350, 103846420, 103844589, 103844663, 103843800, 103836791, 103836923, 103844032, 103865652, 103858788, 103867137.
- CDP-glycerol => sn-Glycerol 3-phosphate. CDP-glycerol + H2O <=> CMP + sn-Glycerol 3-phosphate (R00855, EC 3.6.1.16). Catalysed by manganese-dependent ADP-ribose/CDP-alcohol diphosphatase: 108868780.
- Acyl-CoA + sn-Glycerol 3-phosphate => 2-Acyl-sn-glycerol 3-phosphate. sn-Glycerol 3-phosphate + Acyl-CoA <=> 2-Acyl-sn-glycerol 3-phosphate + CoA (R06872, EC 2.3.1.198). Catalysed by glycerol-3-phosphate acyltransferase: 103870290, 103845974, 103846954, 103870350, 103846420, 103844589, 103844663, 103843800, 103836791, 103836923, 103844032, 103865652, 103858788, 103867137.
- Phosphatidylserine => 2-Acyl-sn-glycero-3-phosphoserine. Phosphatidylserine + H2O <=> 2-Acyl-sn-glycero-3-phosphoserine + Fatty acid (R04034, EC 3.1.1.32). Catalysed by phospholipase A1: LOC103866837; phospholipase A1: LOC103855151, LOC103857769, LOC103861062.
- 2-Acyl-sn-glycero-3-phosphocholine => sn-Glycero-3-phosphocholine. 2-Acyl-sn-glycero-3-phosphocholine + H2O <=> sn-Glycero-3-phosphocholine + Fatty acid (R02747, EC 3.1.1.5). Catalysed by lysophospholipase II: LOC103840583 (103840583), LOC103851324 (103851324), LOC103832709 (103832709), LOC103871663 (103871663), LOC103856417 (103856417), LOC103868487 (103868487), LOC103859634 (103859634), LOC103874156 (103874156), LOC103869891 (103869891).
- Phosphatidylethanolamine => Phosphatidate. Phosphatidylethanolamine + H2O <=> Ethanolamine + Phosphatidate (R02051, EC 3.1.4.4). Catalysed by phospholipase D1/2: 103868492, 103869877, 103848739, 103849909, 103873479, 103840526, 103844688, 103833297, 103854757, 103834928, 103828818, 103874399, 103871055, 103853306, 103859939, 103862436, 103869734, 103858610, 103860094; phospholipase D3/4: LOC103874376.
- Phosphatidylethanolamine => Ethanolamine phosphate + 1,2-Diacyl-sn-glycerol. Phosphatidylethanolamine + H2O <=> 1,2-Diacyl-sn-glycerol + Ethanolamine phosphate (R02052, EC 3.1.4.3). Catalysed by phospholipase C: 103843966, 103874784, 103873127, 103864845, 103844249.
- Ethanolamine phosphate => N-Methylethanolamine phosphate. S-Adenosyl-L-methionine + Ethanolamine phosphate <=> S-Adenosyl-L-homocysteine + N-Methylethanolamine phosphate (R02037, EC 2.1.1.103). Catalysed by phosphoethanolamine N-methyltransferase: 103830744, 103869623, 103871458.
- N-Methylethanolamine phosphate => Phosphodimethylethanolamine. S-Adenosyl-L-methionine + N-Methylethanolamine phosphate <=> S-Adenosyl-L-homocysteine + Phosphodimethylethanolamine (R06868, EC 2.1.1.103). Catalysed by phosphoethanolamine N-methyltransferase: 103830744, 103869623, 103871458.
- Phosphodimethylethanolamine => Choline phosphate. S-Adenosyl-L-methionine + Phosphodimethylethanolamine <=> S-Adenosyl-L-homocysteine + Choline phosphate (R06869, EC 2.1.1.103). Catalysed by phosphoethanolamine N-methyltransferase: 103830744, 103869623, 103871458.
- Phosphatidylethanolamine => 1-Acyl-sn-glycero-3-phosphoethanolamine. Phosphatidylethanolamine + H2O <=> 1-Acyl-sn-glycero-3-phosphoethanolamine + Fatty acid (R02053, EC 3.1.1.4). Catalysed by secretory phospholipase A2: LOC103868431; TAG lipase / steryl ester hydrolase / phospholipase A2 / LPA acyltransferase: 103847336, 103850528, 103830087, 103855549.
- sn-Glycero-3-phosphoethanolamine => Ethanolamine + sn-Glycerol 3-phosphate. sn-Glycero-3-phosphoethanolamine + H2O <=> Ethanolamine + sn-Glycerol 3-phosphate (R01470, EC 3.1.4.46). Catalysed by glycerophosphoryl diester phosphodiesterase: 103847122, 103830713, 103830715, 103831895; glycerophosphodiester phosphodiesterase: 103864052, 103839248, 103849862, 103848808, 103850206.
- 1-Acyl-sn-glycero-3-phosphoethanolamine => Phosphatidylethanolamine. Phosphatidylethanolamine + CoA <=> 1-Acyl-sn-glycero-3-phosphoethanolamine + Acyl-CoA (R04480, EC 2.3.1.23). Catalysed by lysophospholipid acyltransferase: 103871988, 103838345.
- Phosphatidylethanolamine => 2-Acyl-sn-glycero-3-phosphoethanolamine. Phosphatidylethanolamine + H2O <=> 2-Acyl-sn-glycero-3-phosphoethanolamine + Fatty acid (R02054, EC 3.1.1.32). Catalysed by phospholipase A1: LOC103866837; phospholipase A1: LOC103855151, LOC103857769, LOC103861062.
- 2-Acyl-sn-glycero-3-phosphoethanolamine => sn-Glycero-3-phosphoethanolamine. 2-Acyl-sn-glycero-3-phosphoethanolamine + H2O <=> Fatty acid + sn-Glycero-3-phosphoethanolamine (R03417, EC 3.1.1.5). Catalysed by lysophospholipase II: LOC103840583, LOC103851324, LOC103832709, LOC103871663, LOC103856417, LOC103868487, LOC103859634, LOC103874156, LOC103869891.
- Phosphatidylethanolamine => Phosphatidylserine. Phosphatidylethanolamine + L-Serine <=> Phosphatidylserine + Ethanolamine (R07376, EC 2.7.8.29). Catalysed by phosphatidylserine synthase 2: 103842918, 103872302.
- CDP-diacylglycerol => Phosphatidylglycerophosphate. CDP-diacylglycerol + sn-Glycerol 3-phosphate <=> CMP + Phosphatidylglycerophosphate (R01801, EC 2.7.8.5). Catalysed by CDP-diacylglycerol---glycerol-3-phosphate 3-phosphatidyltransferase: 103830006, 103841418, 103857858, 103863195, 103868432, 103866019.
- Phosphatidylglycerophosphate => Phosphatidylglycerol. Phosphatidylglycerophosphate + H2O <=> Phosphatidylglycerol + Orthophosphate (R02029, EC 3.1.3.27). Catalysed by phosphatidylglycerophosphatase: 103830186.
- Phosphatidylglycerol => 1,2-Diacyl-sn-glycerol + 1,2-Diacyl-sn-glycerol. Phosphatidylglycerol + H2O <=> 1,2-Diacyl-sn-glycerol + sn-Glycerol 3-phosphate (R02027, EC 3.1.4.3). Catalysed by phospholipase C: 103843966, 103874784, 103873127, 103864845, 103844249.
- CDP-diacylglycerol + Phosphatidylglycerol => Cardiolipin. Phosphatidylglycerol + CDP-diacylglycerol <=> Cardiolipin + CMP (R02030, EC 2.7.8.41). Catalysed by cardiolipin synthase (CMP-forming): 103839811.
- Monolysocardiolipin => Cardiolipin. Acyl-CoA + Monolysocardiolipin <=> CoA + Cardiolipin (R09037, EC 2.3.1.-). Catalysed by monolysocardiolipin acyltransferase: 103853142, 103832345, 103859095; lysocardiolipin and lysophospholipid acyltransferase: LOC103869518, LOC103837663, LOC103830672, LOC103852928.
- CDP-diacylglycerol => 1-Phosphatidyl-D-myo-inositol. CDP-diacylglycerol + myo-Inositol <=> CMP + 1-Phosphatidyl-D-myo-inositol (R01802, EC 2.7.8.11). Catalysed by CDP-diacylglycerol--inositol 3-phosphatidyltransferase: 103835178, 103852440, 103830992, 103831220.
- 1-Acylglycerophosphoinositol => 1-Phosphatidyl-D-myo-inositol. Acyl-CoA + 1-Acylglycerophosphoinositol <=> CoA + 1-Phosphatidyl-D-myo-inositol (R09034, EC 2.3.1.-). Catalysed by lysocardiolipin and lysophospholipid acyltransferase: LOC103869518, LOC103837663, LOC103830672, LOC103852928; lysophospholipid acyltransferase: 103871988, 103838345; lysophosphatidic acid acyltransferase / lysophosphatidylinositol acyltransferase: LOC103868578, LOC103841671, LOC103830115, LOC103863035.
- 1-Acyl-sn-glycero-3-phosphoserine => Phosphatidylserine. Acyl-CoA + 1-Acyl-sn-glycero-3-phosphoserine <=> CoA + Phosphatidylserine (R09035, EC 2.3.1.-). Catalysed by lysophospholipid acyltransferase: 103871988, 103838345.
- 1-Acyl-sn-glycero-3-phosphoglycerol => Phosphatidylglycerol. Acyl-CoA + 1-Acyl-sn-glycero-3-phosphoglycerol <=> CoA + Phosphatidylglycerol (R09036, EC 2.3.1.-). Catalysed by lysophosphatidylcholine acyltransferase / lyso-PAF acetyltransferase: 103830467, 103832443, 103866226, 103858180; lysocardiolipin and lysophospholipid acyltransferase: LOC103869518, LOC103837663, LOC103830672, LOC103852928; lysophospholipid acyltransferase: 103871988, 103838345.
- L-Serine => Ethanolamine. L-Serine <=> Ethanolamine + CO2 (R12757, EC 4.1.1.-). Catalysed by serine decarboxylase: 103833314, 103838694, 103868741.

Compounds on the reference map, across all species:
Acyl-CoA; L-Serine; Acetaldehyde; sn-Glycerol 3-phosphate; Glycerone phosphate; Choline; Phosphatidylcholine; Ethanolamine; CDP-diacylglycerol; CDP-choline; Phosphatidylglycerol; Ethanolamine phosphate; Phosphatidylethanolamine; Phosphatidate; CDP-glycerol; CDP-ethanolamine; Choline phosphate; sn-Glycerol 1-phosphate; 1,2-Diacyl-sn-glycerol; sn-Glycero-3-phosphocholine; 1-Acyl-sn-glycerol 3-phosphate; 1-Phosphatidyl-D-myo-inositol; N-Methylethanolamine phosphate; sn-Glycero-3-phosphoethanolamine; Phosphatidyl-N-methylethanolamine; Acetylcholine; Phosphatidylserine; Acylglycerone phosphate; 1-Acylglycerophosphoinositol; L-Serine-phosphoethanolamine; Phosphatidylglycerophosphate; 2-Acyl-sn-glycerol 3-phosphate; 1-Acyl-sn-glycero-3-phosphocholine; 2-Acyl-sn-glycero-3-phosphocholine; Phosphatidyl-N-dimethylethanolamine; 1-Acyl-sn-glycero-3-phosphoethanolamine; 3-(O-Geranylgeranyl)-sn-glycerol 1-phosphate; 2,3-Bis-(O-geranylgeranyl)-sn-glycerol 1-phosphate; 2-Acyl-sn-glycero-3-phosphoethanolamine; 2-Acyl-sn-glycero-3-phosphoserine; Aminoacyl-phosphatidylglycerol; Cardiolipin; Triethanolamine; Diethanolamine; Phosphodimethylethanolamine; CDP-2,3-bis-(O-geranylgeranyl)-sn-glycerol; 1-Acyl-sn-glycero-3-phosphoserine; 1-Acyl-sn-glycero-3-phosphoglycerol; Monolysocardiolipin; Diacylglycerylhomoserine; Diacylglyceryl-N,N,N-trimethylhomoserine; 2,3-Bis-(O-geranylgeranyl)-sn-glycero-1-phospho-L-serine; 2,3-Bis-(O-phytanyl)-sn-glycerol 1-phosphate; Heptaprenylglyceryl phosphate; Heptaprenylglycerol; Diacetylheptaprenylglycerol

This pathway is Glycerophospholipid metabolism - Brassica rapa (field mustard).
KEGG pathway brp00564
Class: Metabolism > Lipid metabolism

Modules complete in this genome:
- Phosphatidylethanolamine (PE) biosynthesis, ethanolamine => PE (M00092)

Related pathways:
- Glycolysis / Gluconeogenesis; Glycine, serine and threonine metabolism; Glycerolipid metabolism; Inositol phosphate metabolism; Glycosylphosphatidylinositol (GPI)-anchor biosynthesis; Ether lipid metabolism; Pyruvate metabolism
